Organism: Saccharobesus litoralis CCB-QB4, genome GCF_003063625.1 (Gammaproteobacteria); 12 of 18 orthologous groups of one pathway present.

- Glk, Glucokinase (COG0837; EC 2.7.1.2): C2869_RS15895 (WP_108603884.1, 319 aa)
  D-glucose + ATP = D-glucose 6-phosphate + ADP + H(+)
- Hxk, Hexokinase (COG5026; EC 2.7.1.1): C2869_RS05885 (WP_108602068.1, 407 aa)
  a D-hexose + ATP = a D-hexose 6-phosphate + ADP + H(+)
- Pgi, Glucose-6-phosphate isomerase (COG0166; EC 5.3.1.9): C2869_RS18065 (WP_108604264.1, 545 aa)
  alpha-D-glucose 6-phosphate = beta-D-fructose 6-phosphate
- PfkA, 6-phosphofructokinase, ATP- or PPi-dependent (COG0205; EC 2.7.1.11;EC 2.7.1.90): C2869_RS13270 (WP_108603398.1, 340 aa)
  beta-D-fructose 6-phosphate + ATP = beta-D-fructose 1,6-bisphosphate + ADP + H(+); beta-D-fructose 6-phosphate + diphosphate = beta-D-fructose 1,6-bisphosphate + phosphate + H(+)
- RbsK, 6-phosphofructokinase, ribokinase family (COG0524; EC 2.7.1.11): C2869_RS00160 (WP_108601027.1, 319 aa), C2869_RS13915 (WP_108603513.1, 309 aa), C2869_RS19170 (WP_108604455.1, 332 aa)
  beta-D-fructose 6-phosphate + ATP = beta-D-fructose 1,6-bisphosphate + ADP + H(+)
- Fba, Fructose bisphosphate aldolase, class II (COG0191; EC 4.1.2.13): C2869_RS02760 (WP_108601499.1, 361 aa), C2869_RS03855 (WP_108601698.1, 358 aa)
  beta-D-fructose 1,6-bisphosphate = D-glyceraldehyde 3-phosphate + dihydroxyacetone phosphate
- TpiA, Triosephosphate isomerase (COG0149; EC 5.3.1.1): C2869_RS02765 (WP_108601500.1, 258 aa), C2869_RS06760 (WP_108602226.1, 256 aa), C2869_RS11830 (WP_108603128.1, 254 aa)
  D-glyceraldehyde 3-phosphate = dihydroxyacetone phosphate
- GapA, Glyceraldehyde-3-phosphate dehydrogenase (COG0057; EC 1.2.1.12): C2869_RS09270 (WP_108602669.1, 335 aa), C2869_RS15160 (WP_108603764.1, 331 aa), C2869_RS18745 (WP_108604382.1, 336 aa)
  D-glyceraldehyde 3-phosphate + phosphate + NAD(+) = (2R)-3-phospho-glyceroyl phosphate + NADH + H(+)
- Pgk, 3-phosphoglycerate kinase (COG0126; EC 2.7.2.3): C2869_RS03115 (WP_108601560.1, 392 aa), C2869_RS18740 (WP_108604381.1, 392 aa)
  (2R)-3-phosphoglycerate + ATP = (2R)-3-phospho-glyceroyl phosphate + ADP
- GpmI, Phosphoglycerate mutase, BPG-independent (COG0696; EC 5.4.2.12): C2869_RS08730 (WP_108602570.1, 514 aa)
  (2R)-2-phosphoglycerate = (2R)-3-phosphoglycerate
- Eno, Enolase (COG0148; EC 4.2.1.11): C2869_RS14555 (WP_108603633.1, 432 aa)
  (2R)-2-phosphoglycerate = phosphoenolpyruvate + H2O
- PykF, Pyruvate kinase (COG0469; EC 2.7.1.40): C2869_RS15920 (WP_108603889.1, 477 aa), C2869_RS15945 (WP_108603894.1, 473 aa)
  pyruvate + ATP = phosphoenolpyruvate + ADP + H(+)
Not found in this genome: OxdD (COG2140), Pfk2 (COG4809), Fba1 (COG3588), FbaB (COG1830), GpmA (COG0588), ApgM (COG3635)

Pathway or system: Glycolysis.
